Menaquinone biosynthesis in Haloarcula hispanica N601

Class: Quinol/quinone metabolism. Proteins placed by automatic annotation (unreviewed entries).

Sub-pathway: menaquinol from 1,4-dihydroxy-2-naphthoate
Step 1 of 2: 1,4-dihydroxy-2-naphthoate polyprenyltransferase (EC 2.5.1.74). Genes: menA (HISP_07590, V5TKL4)
  an all-trans-polyprenyl diphosphate + 1,4-dihydroxy-2-naphthoate + H(+) = a 2-demethylmenaquinol + CO2 + diphosphate [RHEA:26478]

Not placed at a step:
Member: o-succinylbenzoate synthase (EC 4.2.1.113). Genes: menC (HISP_07585, V5TSA1)
  (1R,6R)-6-hydroxy-2-succinyl-cyclohexa-2,4-diene-1-carboxylate = 2-succinylbenzoate + H2O [RHEA:10196]
Member: 2-succinyl-5-enolpyruvyl-6-hydroxy-3-cyclohexene-1-carboxylic-acid synthase (EC 2.2.1.9). Genes: menD (HISP_07550, V5TMU4)
  isochorismate + 2-oxoglutarate + H(+) = 5-enolpyruvoyl-6-hydroxy-2-succinyl-cyclohex-3-ene-1-carboxylate + CO2 [RHEA:25593]
Member: 1,4-dihydroxy-2-naphthoyl-CoA synthase (EC 4.1.3.36). Genes: menB (HISP_07565, V5TLM5)
  2-succinylbenzoyl-CoA + H(+) = 1,4-dihydroxy-2-naphthoyl-CoA + H2O [RHEA:26562]
